Organism: Anthoscopus minutus. Proteins placed by automatic annotation (unreviewed entries).

Member: diacylglycerol kinase (ATP) (EC 2.7.1.107). Genes: Dgkd (ANTMIN_R03042, A0A7L2E900)
  a 1,2-diacyl-sn-glycerol + ATP = a 1,2-diacyl-sn-glycero-3-phosphate + ADP + H(+) [RHEA:10272]
  1,2-di-(9Z-octadecenoyl)-sn-glycerol + ATP = 1,2-di-(9Z-octadecenoyl)-sn-glycero-3-phosphate + ADP + H(+) [RHEA:40327]
Member: diacylglycerol kinase (ATP) (EC 2.7.1.107); acylglycerol kinase (EC 2.7.1.94); ceramide kinase (EC 2.7.1.138). Genes: Agk (ANTMIN_R01081, A0A7L2E5P7)
  a 1,2-diacyl-sn-glycerol + ATP = a 1,2-diacyl-sn-glycero-3-phosphate + ADP + H(+) [RHEA:10272]
  1,2-di-(9Z-octadecenoyl)-sn-glycerol + ATP = 1,2-di-(9Z-octadecenoyl)-sn-glycero-3-phosphate + ADP + H(+) [RHEA:40327]
  a monoacylglycerol + ATP = a monoacyl-sn-glycero-3-phosphate + ADP + H(+) [RHEA:19293]
  1-hexadecanoyl-sn-glycerol + ATP = 1-hexadecanoyl-sn-glycero-3-phosphate + ADP + H(+) [RHEA:43308]
  N-(hexanoyl)sphing-4-enine + ATP = N-hexanoylsphing-4-enine 1-phosphate + ADP + H(+) [RHEA:43312]
  2-(5Z,8Z,11Z,14Z-eicosatetraenoyl)-glycerol + ATP = 2-(5Z,8Z,11Z,14Z-eicosatetraenoyl)-sn-glycero-3-phosphate + ADP + H(+) [RHEA:43316]
  1-(9Z-octadecenoyl)-sn-glycerol + ATP = 1-(9Z-octadecenoyl)-sn-glycero-3-phosphate + ADP + H(+) [RHEA:41079]
  a 1-acyl-sn-glycerol + ATP = a 1-acyl-sn-glycero-3-phosphate + ADP + H(+) [RHEA:33747]
  1-(5Z,8Z,11Z,14Z-eicosatetraenoyl)-sn-glycerol + ATP = 1-(5Z,8Z,11Z,14Z-eicosatetraenoyl)-sn-glycero-3-phosphate + ADP + H(+) [RHEA:43328]
  an N-acylsphing-4-enine + ATP = an N-acylsphing-4-enine 1-phosphate + ADP + H(+) [RHEA:17929]
  a 2-acylglycerol + ATP = a 2-acyl-sn-glycerol 3-phosphate + ADP + H(+) [RHEA:39847]
Member: diacylglycerol kinase (ATP) (EC 2.7.1.107). Genes: Dgke (ANTMIN_R08887, A0A7L2EG05)
  a 1,2-diacyl-sn-glycerol + ATP = a 1,2-diacyl-sn-glycero-3-phosphate + ADP + H(+) [RHEA:10272]
  1,2-di-(9Z-octadecenoyl)-sn-glycerol + ATP = 1,2-di-(9Z-octadecenoyl)-sn-glycero-3-phosphate + ADP + H(+) [RHEA:40327]
  1-octadecanoyl-2-(9Z,12Z)-octadecadienoyl-sn-glycerol + ATP = 1-octadecanoyl-2-(9Z,12Z-octadecadienoyl)-sn-glycero-3-phosphate + ADP + H(+) [RHEA:40339]
  1-eicosanoyl-2-(5Z,8Z,11Z,14Z)-eicosatetraenoyl-sn-glycerol + ATP = 1-eicosanoyl-2-(5Z,8Z,11Z,14Z)-eicosatetraenoyl-sn-glycero-3-phosphate + ADP + H(+) [RHEA:40331]
  1,2-di-(5Z,8Z,11Z,14Z)-eicosatetraenoyl-sn-glycerol + ATP = 1,2-di-(5Z,8Z,11Z,14Z)-eicosatetraenoyl-sn-glycero-3-phosphate + ADP + H(+) [RHEA:40351]
  1-hexadecanoyl-2-(5Z,8Z,11Z,14Z-eicosatetraenoyl)-sn-glycerol + ATP = 1-hexadecanoyl-2-(5Z,8Z,11Z,14Z-eicosatetraenoyl)-sn-glycero-3-phosphate + ADP + H(+) [RHEA:40335]
  1,2-di-(9Z,12Z-octadecadienoyl)-sn-glycerol + ATP = 1,2-di-(9Z,12Z-octadecadienoyl)-sn-glycero-3-phosphate + ADP + H(+) [RHEA:40355]
Member: diacylglycerol kinase (ATP) (EC 2.7.1.107). Genes: Dgkq (ANTMIN_R09735, A0A7L2EFE7)
  1,2-di-(9Z-octadecenoyl)-sn-glycerol + ATP = 1,2-di-(9Z-octadecenoyl)-sn-glycero-3-phosphate + ADP + H(+) [RHEA:40327]
  a 1,2-diacyl-sn-glycerol + ATP = a 1,2-diacyl-sn-glycero-3-phosphate + ADP + H(+) [RHEA:10272]
Member: diacylglycerol kinase (ATP) (EC 2.7.1.107); alkylglycerol kinase (EC 2.7.1.93). Genes: Dgkz (ANTMIN_R02179, A0A7L2E3F0)
  1,2-di-(9Z-octadecenoyl)-sn-glycerol + ATP = 1,2-di-(9Z-octadecenoyl)-sn-glycero-3-phosphate + ADP + H(+) [RHEA:40327]
  a 1,2-diacyl-sn-glycerol + ATP = a 1,2-diacyl-sn-glycero-3-phosphate + ADP + H(+) [RHEA:10272]
  1-octadecanoyl-2-(5Z,8Z,11Z,14Z-eicosatetraenoyl)-sn-glycerol + ATP = 1-octadecanoyl-2-(5Z,8Z,11Z,14Z-eicosatetraenoyl)-sn-glycero-3-phosphate + ADP + H(+) [RHEA:40323]
  1,2-didecanoyl-sn-glycerol + ATP = 1,2-didecanoyl-sn-glycero-3-phosphate + ADP + H(+) [RHEA:43428]
  1-O-alkyl-2-acyl-sn-glycerol + ATP = 1-O-alkyl-2-acyl-sn-glycero-3-phosphate + ADP + H(+) [RHEA:44072]
  1-O-hexadecyl-2-acetyl-sn-glycerol + ATP = 1-O-hexadecyl-2-acetyl-sn-glycero-3-phosphate + ADP + H(+) [RHEA:41676]
  a 1-O-alkyl-sn-glycerol + ATP = a 1-O-alkyl-sn-glycero-3-phosphate + ADP + H(+) [RHEA:16937]
  1-O-hexadecyl-sn-glycerol + ATP = 1-O-hexadecyl-sn-glycero-3-phosphate + ADP + H(+) [RHEA:41672]
  1-O-hexadecyl-2-(5Z,8Z,11Z,14Z-eicosatetraenoyl)-sn-glycerol + ATP = 1-O-hexadecyl-2-(5Z,8Z,11Z,14Z-eicosatetraenoyl)-sn-glycero-3-phosphate + ADP + H(+) [RHEA:40403]
  1-hexadecanoyl-2-(9Z-octadecenoyl)-sn-glycerol + ATP = 1-hexadecanoyl-2-(9Z-octadecenoyl)-sn-glycero-3-phosphate + ADP + H(+) [RHEA:43416]
  1-O-hexadecyl-2-(9Z-octadecenoyl)-sn-glycerol + ATP = 1-O-hexadecyl-2-(9Z-octadecenoyl)-sn-glycero-3-phosphate + ADP + H(+) [RHEA:40407]
  1-hexadecanoyl-2-(5Z,8Z,11Z,14Z-eicosatetraenoyl)-sn-glycerol + ATP = 1-hexadecanoyl-2-(5Z,8Z,11Z,14Z-eicosatetraenoyl)-sn-glycero-3-phosphate + ADP + H(+) [RHEA:40335]
  1-eicosanoyl-2-(5Z,8Z,11Z,14Z)-eicosatetraenoyl-sn-glycerol + ATP = 1-eicosanoyl-2-(5Z,8Z,11Z,14Z)-eicosatetraenoyl-sn-glycero-3-phosphate + ADP + H(+) [RHEA:40331]
  1,2-di-(5Z,8Z,11Z,14Z)-eicosatetraenoyl-sn-glycerol + ATP = 1,2-di-(5Z,8Z,11Z,14Z)-eicosatetraenoyl-sn-glycero-3-phosphate + ADP + H(+) [RHEA:40351]
  1-octadecanoyl-2-(9Z-octadecenoyl)-sn-glycerol + ATP = 1-octadecanoyl-2-(9Z-octadecenoyl)-sn-glycero-3-phosphate + ADP + H(+) [RHEA:43424]
  1-(9Z-octadecenoyl)-2-hexadecanoyl-sn-glycerol + ATP = 1-(9Z)-octadecenoyl-2-hexadecanoyl-sn-glycero-3-phosphate + ADP + H(+) [RHEA:43420]
  1-octadecanoyl-2-(4Z,7Z,10Z,13Z,16Z,19Z-docosahexaenoyl)-sn-glycerol + ATP = 1-octadecanoyl-2-(4Z,7Z,10Z,13Z,16Z,19Z-docosahexaenoyl)-sn-glycero-3-phosphate + ADP + H(+) [RHEA:40359]
  1,2-ditetradecanoyl-sn-glycerol + ATP = 1,2-ditetradecanoyl-sn-glycero-3-phosphate + ADP + H(+) [RHEA:43444]

Pathway: glycerolipid metabolism (lipid metabolism) in Anthoscopus minutus.
